Klebsiella_quasipneumoniae_IF2SW_P1 (RamanLab/Metabolic-Modelling-of-the-ISS-Microbiome): Arginine and proline metabolism
Organism: Klebsiella quasipneumoniae
4 reactions.
The model file names no subsystems; reactions are grouped by the subsystem or pathway that their identifiers have in BiGG, VMH, KEGG or MetaCyc, so a group may be only a fragment of its pathway.

- L-Glutamate5-semialdehyde -> H2O + H+ + 1-Pyrroline-5-carboxylate in the cytosol. L-glutamate 5-semialdehyde dehydratase (spontaneous), no gene assigned.
- L-Arginine + H2O -> Urea + Ornithine in the cytosol. L-Arginine amidinohydrolase (EC 3.5.3.1), no gene assigned.
- Ornithine -> L-Proline + NH3 in the cytosol. L-ornithine ammonia-lyase (cyclizing; L-proline-forming) (EC 4.3.1.12), no gene assigned.
- Agmatine + H2O -> Urea + Putrescine in the cytosol. Agmatine amidinohydrolase (EC 3.5.3.11), no gene assigned.